# Histidine metabolism - Solilutibacter oculi
KEGG pathway lue00340
Organism: Solilutibacter oculi (Prokaryotes > Bacteria > other Gammaproteobacteria > Solilutibacter)
Derived from the reference map by orthology, which does not show that the pathway is active here.
Only part of this genome's gene assignments is listed here.
Class: Metabolism > Amino acid metabolism

Histidine biosynthesis, PRPP => histidine (module M00026, complete in this genome)
(1) 5-Phospho-alpha-D-ribose 1-diphosphate <=> 1-(5-Phospho-D-ribosyl)-ATP. 1-(5-Phospho-D-ribosyl)-ATP + Diphosphate <=> ATP + 5-Phospho-alpha-D-ribose 1-diphosphate (R01071, EC 2.4.2.17). Catalysed by ATP phosphoribosyltransferase: DCD74_05295.
(2) 1-(5-Phospho-D-ribosyl)-ATP => Phosphoribosyl-AMP. 1-(5-Phospho-D-ribosyl)-ATP + H2O <=> Phosphoribosyl-AMP + Diphosphate (R04035, EC 3.6.1.31). Catalysed by phosphoribosyl-AMP cyclohydrolase / phosphoribosyl-ATP pyrophosphohydrolase: DCD74_05260.
(3) Phosphoribosyl-AMP => 5-(5-Phospho-D-ribosylaminoformimino)-1-(5-phosphoribosyl)-imidazole-4-carboxamide. Phosphoribosyl-AMP + H2O <=> 5-(5-Phospho-D-ribosylaminoformimino)-1-(5-phosphoribosyl)-imidazole-4-carboxamide (R04037, EC 3.5.4.19). Catalysed by phosphoribosyl-AMP cyclohydrolase / phosphoribosyl-ATP pyrophosphohydrolase: DCD74_05260.
(4) 5-(5-Phospho-D-ribosylaminoformimino)-1-(5-phosphoribosyl)-imidazole-4-carboxamide <=> N-(5'-Phospho-D-1'-ribulosylformimino)-5-amino-1-(5''-phospho-D-ribosyl)-4-imidazolecarboxamide (R04640, EC 5.3.1.16). Catalysed by phosphoribosylformimino-5-aminoimidazole carboxamide ribotide isomerase: DCD74_05270.
(5) N-(5'-Phospho-D-1'-ribulosylformimino)-5-amino-1-(5''-phospho-D-ribosyl)-4-imidazolecarboxamide => D-erythro-1-(Imidazol-4-yl)glycerol 3-phosphate. N-(5'-Phospho-D-1'-ribulosylformimino)-5-amino-1-(5''-phospho-D-ribosyl)-4-imidazolecarboxamide + L-Glutamine <=> D-erythro-1-(Imidazol-4-yl)glycerol 3-phosphate + 1-(5'-Phosphoribosyl)-5-amino-4-imidazolecarboxamide + L-Glutamate (R04558, EC 4.3.2.10). Catalysed by imidazole glycerol-phosphate synthase subunit HisF: DCD74_05265; imidazole glycerol-phosphate synthase subunit HisH: hisH (DCD74_05275).
(6) D-erythro-1-(Imidazol-4-yl)glycerol 3-phosphate => 3-(Imidazol-4-yl)-2-oxopropyl phosphate. D-erythro-1-(Imidazol-4-yl)glycerol 3-phosphate <=> 3-(Imidazol-4-yl)-2-oxopropyl phosphate + H2O (R03457, EC 4.2.1.19). Catalysed by imidazoleglycerol-phosphate dehydratase / histidinol-phosphatase: DCD74_05280.
(7) 3-(Imidazol-4-yl)-2-oxopropyl phosphate <=> L-Histidinol phosphate. L-Histidinol phosphate + 2-Oxoglutarate <=> 3-(Imidazol-4-yl)-2-oxopropyl phosphate + L-Glutamate (R03243, EC 2.6.1.9). Catalysed by histidinol-phosphate aminotransferase: hisC (DCD74_05285).
(8) L-Histidinol phosphate => L-Histidinol. L-Histidinol phosphate + H2O <=> L-Histidinol + Orthophosphate (R03013, EC 3.1.3.15). Catalysed by imidazoleglycerol-phosphate dehydratase / histidinol-phosphatase: DCD74_05280.
(9) L-Histidinol => L-Histidinal. L-Histidinol + NAD+ <=> L-Histidinal + NADH + H+ (R03012, EC 1.1.1.23). Catalysed by histidinol dehydrogenase: hisD (DCD74_05290).
(10) L-Histidinal => L-Histidine. L-Histidinal + H2O + NAD+ <=> L-Histidine + NADH + H+ (R01163, EC 1.1.1.23). Catalysed by histidinol dehydrogenase: hisD.

Histidine degradation, histidine => N-formiminoglutamate => glutamate (module M00045, complete in this genome)
(1) L-Histidine => Urocanate. L-Histidine <=> Urocanate + Ammonia (R01168, EC 4.3.1.3). Catalysed by histidine ammonia-lyase: DCD74_05305.
(2) Urocanate => 4-Imidazolone-5-propanoate. 4-Imidazolone-5-propanoate <=> Urocanate + H2O (R02914, EC 4.2.1.49). Catalysed by urocanate hydratase: DCD74_01895.
(3) 4-Imidazolone-5-propanoate => N-Formimino-L-glutamate. 4-Imidazolone-5-propanoate + H2O <=> N-Formimino-L-glutamate (R02288, EC 3.5.2.7). Catalysed by imidazolonepropionase: DCD74_01865.
(4) N-Formimino-L-glutamate => N-Formyl-L-glutamate. N-Formimino-L-glutamate + H2O <=> N-Formyl-L-glutamate + Ammonia (R02286, EC 3.5.3.13). Catalysed by formimidoylglutamate deiminase: DCD74_01870.
(5) N-Formyl-L-glutamate => L-Glutamate. N-Formyl-L-glutamate + H2O <=> Formate + L-Glutamate (R00525, EC 3.5.1.68). Catalysed by N-formylglutamate deformylase: hutG (DCD74_05985).

Further reactions
- L-Glutamate + L-Cysteine => gamma-L-Glutamyl-L-cysteine. ATP + L-Glutamate + L-Cysteine <=> ADP + Orthophosphate + gamma-L-Glutamyl-L-cysteine (R00894, EC 6.3.2.2). Catalysed by glutamate---cysteine ligase: DCD74_09180.

Modules complete in this genome
- Histidine biosynthesis, PRPP => histidine (M00026)
- Histidine degradation, histidine => N-formiminoglutamate => glutamate (M00045)
